Coenzyme A biosynthesis in Marine Group I thaumarchaeote SCGC RSA3

Class: Cofactor biosynthesis. Proteins placed by automatic annotation (unreviewed entries).

Sub-pathway: CoA from (R)-pantothenate
Step 3 of 5: phosphopantothenoylcysteine decarboxylase (EC 4.1.1.36); phosphopantothenate--cysteine ligase (CTP) (EC 6.3.2.5). Genes: coaBC (SCCGRSA3_02456, A0A087RRX6)
  N-[(R)-4-phosphopantothenoyl]-L-cysteine + H(+) = (R)-4'-phosphopantetheine + CO2 [RHEA:16793]
  (R)-4'-phosphopantothenate + L-cysteine + CTP = N-[(R)-4-phosphopantothenoyl]-L-cysteine + CMP + diphosphate + H(+) [RHEA:19397]
Step 4 of 5: pantetheine-phosphate adenylyltransferase (EC 2.7.7.3). Genes: coaD (SCCGRSA3_02285, A0A087RSP2)
  (R)-4'-phosphopantetheine + ATP + H(+) = 3'-dephospho-CoA + diphosphate [RHEA:19801]

Not placed at a step:
Member: 3-methyl-2-oxobutanoate hydroxymethyltransferase (EC 2.1.2.11). Genes: panB (SCCGRSA3_02455, A0A087RRX5)
  (6R)-5,10-methylene-5,6,7,8-tetrahydrofolate + 3-methyl-2-oxobutanoate + H2O = 2-dehydropantoate + (6S)-5,6,7,8-tetrahydrofolate [RHEA:11824]
Member: 4-phosphopantoate--beta-alanine ligase (EC 6.3.2.36). Genes: SCCGRSA3_02454 (A0A087RRX4)
  (R)-4-phosphopantoate + beta-alanine + ATP = (R)-4'-phosphopantothenate + AMP + diphosphate + H(+) [RHEA:27930]
Member: pantoate kinase (EC 2.7.1.169). Genes: SCCGRSA3_02453 (A0A087RRX3)
  (R)-pantoate + ATP = (R)-4-phosphopantoate + ADP + H(+) [RHEA:28246]
Member: GTP-dependent dephospho-CoA kinase (EC 2.7.1.237). Genes: SCCGRSA3_01968 (A0A087RUI4)
  3'-dephospho-CoA + GTP = GDP + CoA + H(+) [RHEA:61156]
